Pathway: Phenylalanine metabolism - Flavobacterium capsici
KEGG pathway fcj00360
Organism: Flavobacterium capsici (Prokaryotes > Bacteria > Bacteroidota > Flavobacterium)
Genes are placed on KEGG's reference pathway by orthology. The organism may not use every step.
Only part of this genome's gene assignments is listed here.
Class: Metabolism > Amino acid metabolism

[Reactions]
* Phenylacetyl-CoA => 2-(1,2-Epoxy-1,2-dihydrophenyl)acetyl-CoA. Phenylacetyl-CoA + Oxygen + NADPH + H+ <=> 2-(1,2-Epoxy-1,2-dihydrophenyl)acetyl-CoA + H2O + NADP+ (R09838, EC 1.14.13.149). Catalysed by ring-1,2-phenylacetyl-CoA epoxidase subunit PaaA: paaA (RN605_07245); ring-1,2-phenylacetyl-CoA epoxidase subunit PaaB: paaB (RN605_07240); ring-1,2-phenylacetyl-CoA epoxidase subunit PaaC: paaC (RN605_07235); ring-1,2-phenylacetyl-CoA epoxidase subunit PaaD: paaD (RN605_07230).
* 2-(1,2-Epoxy-1,2-dihydrophenyl)acetyl-CoA <=> 2-Oxepin-2(3H)-ylideneacetyl-CoA (R09837, EC 5.3.3.18). Catalysed by 2-(1,2-epoxy-1,2-dihydrophenyl)acetyl-CoA isomerase: RN605_07225.
* 2-Oxepin-2(3H)-ylideneacetyl-CoA => 3-Oxo-5,6-dehydrosuberyl-CoA semialdehyde. 2-Oxepin-2(3H)-ylideneacetyl-CoA + H2O <=> 3-Oxo-5,6-dehydrosuberyl-CoA semialdehyde (R09836, EC 3.3.2.12). Catalysed by oxepin-CoA hydrolase / 3-oxo-5,6-dehydrosuberyl-CoA semialdehyde dehydrogenase: paaZ (RN605_07205).
* 3-Oxo-5,6-dehydrosuberyl-CoA semialdehyde => 3-Oxo-5,6-dehydrosuberyl-CoA. 3-Oxo-5,6-dehydrosuberyl-CoA semialdehyde + NADP+ + H2O <=> 3-Oxo-5,6-dehydrosuberyl-CoA + NADPH + H+ (R09820, EC 1.2.1.91). Catalysed by oxepin-CoA hydrolase / 3-oxo-5,6-dehydrosuberyl-CoA semialdehyde dehydrogenase: paaZ.
* 3-Oxo-5,6-dehydrosuberyl-CoA => 5-Carboxy-2-pentenoyl-CoA. 3-Oxo-5,6-dehydrosuberyl-CoA + CoA <=> 5-Carboxy-2-pentenoyl-CoA + Acetyl-CoA (R09839, EC 2.3.1.223). Catalysed by 2-(1,2-epoxy-1,2-dihydrophenyl)acetyl-CoA isomerase: RN605_07225.
* (3S)-3-Hydroxyadipyl-CoA => 3-Oxoadipyl-CoA. (3S)-3-Hydroxyadipyl-CoA + NAD+ <=> 3-Oxoadipyl-CoA + NADH + H+ (R06941, EC 1.1.1.157). Catalysed by 3-hydroxybutyryl-CoA dehydrogenase: RN605_03050, RN605_07220.
* Phenylpyruvate <=> L-Phenylalanine. L-Phenylalanine + 2-Oxoglutarate <=> Phenylpyruvate + L-Glutamate (R00694, EC 2.6.1.1). Catalysed by aspartate aminotransferase: RN605_03525, RN605_07930.
* Phenylpyruvate => 2-Hydroxyphenylacetate. Phenylpyruvate + Oxygen <=> 2-Hydroxyphenylacetate + CO2 (R01372, EC 1.13.11.27). Catalysed by 4-hydroxyphenylpyruvate dioxygenase: hppD (RN605_09440).
* L-Phenylalanine => 2-Phenylacetamide. L-Phenylalanine + Oxygen <=> 2-Phenylacetamide + CO2 (R00698, EC 1.11.1.21). Catalysed by catalase-peroxidase: katG (RN605_02850).
